Phytohormone action > signalling peptides > NCRP (non-cysteine-rich-peptide) category > CEP-peptide activity
Brassica napus, MapMan bin assignment (PLAZA 5.0)

Identifier: 11.10.1.3
Parent bin: Phytohormone action > signalling peptides > NCRP (non-cysteine-rich-peptide) category
Child terms with annotated genes: Phytohormone action > signalling peptides > NCRP (non-cysteine-rich-peptide) category > CEP-peptide activity > CEP-precursor polypeptide (38); Phytohormone action > signalling peptides > NCRP (non-cysteine-rich-peptide) category > CEP-peptide activity > CEP-peptide receptor (CEPR) (6)

Phytohormone action > signalling peptides > NCRP (non-cysteine-rich-peptide) category > CEP-peptide activity > CEP-precursor polypeptide (38):
A02p44350, A02p44360, A02p44390, A03p19580, A04p17870, A04p17880, A04p27020, A05p10110, A07p17070, A07p17080, A07p17090, A07p17100, A08p05610, A08p10480, A09p09750, A09p09760, A09p43630, A09p56910, C01p29650, C02p64740, C02p64760, C02p64770, C02p64780, C03p22840, C04p12490,
C04p52770, C04p52790, C04p64430, C07p24930, C07p24940, C07p24950, C07p24960, C08p06200, C08p06210, C08p25660, C08p39870, C09p11510, C09p11520

Phytohormone action > signalling peptides > NCRP (non-cysteine-rich-peptide) category > CEP-peptide activity > CEP-peptide receptor (CEPR) (6):
- A07p30320
- A07p38300
- A10p08760
- C06p35070
- C06p46360
- C09p38740
